Fatty acid oxidation in Lactobacillus oris PB013 T2 3
Subsystem of AGORA2 Lactobacillus oris PB013 T2 3, a genome-scale metabolic model of Lactobacillus oris PB013 T2 3, version 2.01. It holds 11 reactions and 11 genes.
Reactions are grouped by the subsystem they have in other AGORA2 strains.

1. acetyl-CoA C-acyltransferase (butanoyl-CoA) (r) (ACACT2r), EC 2.3.1.16
   Acetyl-CoA + Butanoyl-CoA <=> 3-Oxohexanoyl-CoA + CoA  (cytoplasm)
   Genes: HMPREF9265_RS06330 or HMPREF9265_RS06330 or WP_003713233.1

2. acetyl-CoA C-acyltransferase (hexanoyl-CoA) (r) (ACACT3r), EC 2.3.1.16
   Acetyl-CoA + Hexanoyl-CoA (n-C6:0CoA) <=> 3-Oxooctanoyl-CoA + CoA  (cytoplasm)
   Genes: HMPREF9265_RS06330

3. acetyl-CoA C-acyltransferase (octanoyl-CoA) (r) (ACACT4r), EC 2.3.1.16
   Acetyl-CoA + Octanoyl-CoA (n-C8:0CoA) <=> 3-Oxodecanoyl-CoA + CoA  (cytoplasm)
   Genes: HMPREF9265_RS06330

4. acetyl-CoA C-acyltransferase (decanoyl-CoA) (r) (ACACT5r), EC 2.3.1.16
   Acetyl-CoA + Decanoyl-CoA (n-C10:0CoA) <=> 3-Oxododecanoyl-CoA + CoA  (cytoplasm)
   Genes: HMPREF9265_RS06330

5. acetyl-CoA C-acyltransferase (dodecanoyl-CoA) (r) (ACACT6r), EC 2.3.1.16
   Acetyl-CoA + Dodecanoyl-CoA (n-C12:0CoA) <=> 3-Oxotetradecanoyl-CoA + CoA  (cytoplasm)
   Genes: HMPREF9265_RS06330

6. acetyl-CoA C-acyltransferase (tetradecanoyl-CoA) (r) (ACACT7r), EC 2.3.1.16
   Acetyl-CoA + Tetradecanoyl-CoA (n-C14:0CoA) <=> 3-oxopalmitoyl-CoA(4-) + CoA  (cytoplasm)
   Genes: HMPREF9265_RS06330

7. O-Acylcarnitine acylhydrolase (ACAH)
   H2O + O-Acylcarnitine <=> R total + L-Carnitine + H+  (cytoplasm)
   Genes: HMPREF9265_RS04560

8. Acetyl Coenzyme A Acp Transacylase (ACOATA), EC 2.3.1.38
   acyl carrier protein + Acetyl-CoA <=> Acetyl-ACP + CoA  (cytoplasm)
   Genes: HMPREF9265_RS08685 and (HMPREF9265_RS04335 or HMPREF9265_RS08665 or HMPREF9265_RS04330)

9. (3S)-3-Hydroxyacyl-CoA:NAD+ oxidoreductase (HACLCOAOR)
   (S)-3-Hydroxyacyl-CoA + NAD+ <=> 3-Oxoacyl-CoA + H+ + NADH  (cytoplasm)
   Genes: HMPREF9265_RS01120

10. (S)-3-Hydroxybutanoyl-CoA:NADP+ oxidoreductase (HBCOAOR)
   3-Hydroxybutanoyl-CoA + NADP+ <=> Acetoacetyl-CoA + 2 H+ + NADPH  (cytoplasm)
   Genes: HMPREF9265_RS01120 or WP_004564522.1

11. Palmitoyl-CoA:retinol O-acyltransferase (PCOAAT)
   O2 + Palmitoyl-CoA (n-C16:0CoA) + All-trans-Retinol => Retinyl Palmitate + CoA + H2O  (cytoplasm)
   Genes: WP_003714086.1 or HMPREF9265_RS08410

Genes: HMPREF9265_RS06330, WP_003713233.1, HMPREF9265_RS04560, HMPREF9265_RS08685, HMPREF9265_RS04335, HMPREF9265_RS08665, HMPREF9265_RS04330, HMPREF9265_RS01120, WP_004564522.1, WP_003714086.1, HMPREF9265_RS08410